Pyrroline-5-carboxylate reductase 2 (Pycr2, UniProt Q6AY23)

Organism: Rattus norvegicus
EC: 1.5.1.2
Copies in the complex: 10

Reactions catalysed:
L-Proline + NAD => 1-Pyrroline-5-carboxylic acid + NADH
4-Hydroxyproline + NAD => Pyrroline hydroxycarboxylic acid + NADH

Function:
Housekeeping enzyme that catalyzes the last step in proline biosynthesis. In some cell types, such as erythrocytes, its primary function may be the generation of NADP(+). Can utilize both NAD and NADP. Has higher affinity for NADP, but higher catalytic efficiency with NADH (By similarity). Involved in cellular response to oxidative stress (By similarity).